Glyoxylate and dicarboxylate metabolism in Belnapia rosea CGMCC 1 10758
Subsystem of EMBL GEMs Belnapia rosea CGMCC 1 10758, a genome-scale metabolic model of Belnapia rosea CGMCC 1 10758. It holds 3 reactions and 5 genes.
The model file names no subsystems; reactions are grouped by the subsystem or pathway that their identifiers have in BiGG, VMH, KEGG or MetaCyc, so a group may be only a fragment of its pathway.

1. Glycolate oxidase (GLYCTO1), EC 1.1.3.15
   Glycolate + O2 -> Glyoxylate + Hydrogen peroxide  (cytosol)
   Genes: WP_090563565.1 and WP_090563567.1 and WP_090563573.1

2. Glyoxylate oxidase (GLXO1)
   Glyoxylate + H2O + NAD+ -> 2 H+ + NADH + Oxalate  (cytosol)
   Genes: WP_090571054.1

3. Glycine oxidase (GLYO1), EC 1.4.3.19, 1.4.3.3
   Glycine + H2O + O2 -> Glyoxylate + Hydrogen peroxide + Ammonium  (cytosol)
   Genes: WP_090561190.1

Genes: WP_090571054.1, WP_090563565.1, WP_090563567.1, WP_090563573.1, WP_090561190.1